oryzalide A biosynthesis

Organism: Zea mays Oh43
Source: MaizeGDB_E2P2_Oh43 E2P2 pathway table (computationally predicted pathway/genome database)

Steps:
1. (-)-ent-copalyl diphosphate => diphosphate + ent-isokaurene (EC 4.2.3.103; RXN-12593)
   enzyme: ent-isokaurene synthase, encoded by Zm00039ab200850, Zm00039ab384630
2. ent-isokaurene + dioxygen + NADPH + H+ => ent-isokauren-2α-ol + H2O + NADP+ (EC 1.14.13.-; RXN-18940)
   no enzyme is linked to this step in the database
3. ent-isokauren-2α-ol => oryzalide A (RXN-15428)
   no enzyme is linked to this step in the database

Genes (2): Zm00039ab200850, Zm00039ab384630

Identifier: PWY-7481
Pathway class: Diterpenoid Biosynthesis; Terpenoid Phytoalexin Biosynthesis
Linked pathways: (-)-ent-copalyl diphosphate -> diterpene phytoalexins precursors biosynthesis
Expected taxonomic range: Poaceae; Magnoliopsida
Expected taxonomic range: Poaceae; Magnoliopsida
References: PMID 14527276, 15184015, 19662496, 18216259, 20890488, 17634747, 17480080, 17141283, 16861806, 17456599, 21985968, 20921179

Summary (from the reference record of this pathway):
Oryzalide such as oryzalide A (this pathway) and oryzalide B are diterpenoid phytoalexins found in rice where they are formed in response to phytopathogenic attacks [PMID 14527276]. Oryzalide A, oryzalide B and other oryzlide-related compounds such as oryzadione [PMID 15184015] and acidic derivatives of oryzalide accumulate especially in lesion areas after infestation indicating the involvement of oryzalide and derivatives in the defense system of Oryza sativa. The elucidation of the biosynthesis of the various phytoalexins in rice has become the focus of research for two reasons: 1) Rice belongs to the most important food plants in the world and provides the staple food for half of the world's population and 2) the emerging theme of biogenetic clusters in plants [PMID 20921179] which are usually only a common feature in microbes [PMID 18216259] but appear to exist on two chromosomes (2 and 4) in rice [PMID 19662496]. The oryzalide biosynthesis starts like all the other subclasses of rice diterpenoid phytoalexins (see momilactone A biosynthesis, oryzalexin D and E biosynthesis, oryzalexin A, B, and C biosynthesis and phytocassanes biosynthesis, shared reactions) with the bicyclization of geranylgeranyl diphosphate (see diterpene phytoalexins precursors biosynthesis) [PMID 17634747]. Oryzalide derive from (-)-ent-copalyl diphosphate but only a few steps of the pathway have been described so far. Most of the enzymes characterized in rice and involved in the biosynthesis of the various diterpenoid phytoalexins have been codon optimized, N-terminally modified for bacterial expression using and introduced to an modular metabolic engineered system in E. coli [PMID 17480080] and the enzymes involved in oryzalide A biosynthesis are no exception. Labdane-related diterpene synthases exhibit a high degree of stereospecificity [PMID 20890488]. The enzymes catalyzing the committed step in oryzalide biosynthesis, i.e. ent-isokaurene synthase forming ent-isokaurene from (-)-ent-copalyl diphosphate [PMID 17141283, 16861806] are very stereospecific. However, it has been shown that a singular switch of an amino acid residue in the active site of the enzyme will fundamentally change the product outcome from the same substrate. Whereas the enzyme of the indica group of Oryza sativa will produce ent-isokaurene the same enzyme from the japonica group of rice will not and produces ent-pimara-8(14),15-diene instead [PMID 17456599]. The next and last known reaction in the biosynthetic route is catalyzed by ent-isokaurene-C2-hydroxylase which very specifically hydroxylates ent-isokaurene at C-2α forming the respective ent-2α-hydroxyisokaurene which is an presumed intermediate in oryzalide A biosynthesis [PMID 21985968, 17634747].
